Pathway: Glyoxylate and dicarboxylate metabolism - Xiphophorus maculatus (southern platyfish)
KEGG pathway xma00630
Organism: Xiphophorus maculatus (southern platyfish) (Eukaryotes > Animals > Fishes > other Teleostei)
Projected from a reference pathway through KEGG orthologs, so not all of it need apply to this organism.
Class: Metabolism > Carbohydrate metabolism

Propanoyl-CoA metabolism, propanoyl-CoA => succinyl-CoA (module M00741, complete in this genome):
1. Propanoyl-CoA => (S)-Methylmalonyl-CoA. ATP + Propanoyl-CoA + HCO3- <=> ADP + Orthophosphate + (S)-Methylmalonyl-CoA (R01859, EC 6.4.1.3). Catalysed by propionyl-CoA carboxylase alpha subunit: pcca (102229280); propionyl-CoA carboxylase beta subunit: pccb (102221338).
2. (S)-Methylmalonyl-CoA => (R)-Methylmalonyl-CoA. (R)-Methylmalonyl-CoA <=> (S)-Methylmalonyl-CoA (R02765, EC 5.1.99.1). Catalysed by methylmalonyl-CoA/ethylmalonyl-CoA epimerase: mcee (102216446).
3. (R)-Methylmalonyl-CoA <=> Succinyl-CoA (R00833, EC 5.4.99.2). Catalysed by methylmalonyl-CoA mutase: mmut (102237086).

Photorespiration (module M00532, partly present):
1. D-Ribulose 1,5-bisphosphate => 2-Phosphoglycolate + 3-Phospho-D-glycerate. Reaction R03140. No gene is listed for this step.
2. 2-Phosphoglycolate => Glycolate. 2-Phosphoglycolate + H2O <=> Glycolate + Orthophosphate (R01334, EC 3.1.3.18). Catalysed by phosphoglycolate phosphatase: pgp (102230945).
3. Glycolate + Oxygen <=> Glyoxylate + Hydrogen peroxide (R00475, EC 1.1.3.15). Catalysed by (S)-2-hydroxy-acid oxidase: hao1 (102231359), hao2 (102228560).
4. Hydrogen peroxide => Oxygen. 2 Hydrogen peroxide <=> Oxygen + 2 H2O (R00009, EC 1.11.1.6). Catalysed by catalase: cat (102227060).
5. From the product of step 3: Glyoxylate + L-Glutamate => 2-Oxoglutarate + Glycine. Glycine + 2-Oxoglutarate <=> Glyoxylate + L-Glutamate (R00372, EC 2.6.1.44). Catalysed by alanine-glyoxylate transaminase / serine-glyoxylate transaminase / serine-pyruvate transaminase: agxtb (102218672), agxta (102227198).
* Alternative to step 5: Glyoxylate => Glycine. L-Alanine + Glyoxylate <=> Pyruvate + Glycine (R00369, EC 2.6.1.44). Catalysed by alanine-glyoxylate transaminase / serine-glyoxylate transaminase / serine-pyruvate transaminase: agxtb, agxta.
6. Glycine => L-Serine. 5,10-Methylenetetrahydrofolate + Glycine + H2O <=> Tetrahydrofolate + L-Serine (R00945, EC 2.1.2.1). Catalysed by glycine hydroxymethyltransferase: 102232347, shmt2 (102217529), shmt1 (102231792).
7. L-Serine + Glyoxylate <=> Hydroxypyruvate + Glycine (R00588, EC 2.6.1.45). Catalysed by alanine-glyoxylate transaminase / serine-glyoxylate transaminase / serine-pyruvate transaminase: agxtb, agxta.
8. Hydroxypyruvate => D-Glycerate. D-Glycerate + NAD+ <=> Hydroxypyruvate + NADH + H+ (R01388, EC 1.1.1.81). Catalysed by glyoxylate/hydroxypyruvate reductase: grhprb (102217936), grhpra (102230699). Alternatively: D-Glycerate + NADP+ <=> Hydroxypyruvate + NADPH + H+ (R01392, EC 1.1.1.79, 1.1.1.81). Catalysed by glyoxylate/hydroxypyruvate reductase: grhprb, grhpra.
9. D-Glycerate => 3-Phospho-D-glycerate. Reaction R01514. No gene is listed for this step.
10. From the product of step 7: Glycine => Ammonia. Glycine + Tetrahydrofolate + NAD+ <=> 5,10-Methylenetetrahydrofolate + Ammonia + CO2 + NADH + H+ (R01221, EC 1.4.1.27). Catalysed by glycine cleavage system P protein (glycine dehydrogenase): gldc (102217513); dihydrolipoyl dehydrogenase: dldh (102216539); glycine cleavage system T protein (aminomethyltransferase): amt (102236236); glycine cleavage system H protein: 102236747, gcshb (102224598).

Glyoxylate cycle (module M00012, partly present):
1. Acetyl-CoA + Oxaloacetate <=> Citrate. Citrate + CoA <=> Acetyl-CoA + H2O + Oxaloacetate (R00351, EC 2.3.3.1). Catalysed by citrate synthase: cs (102231929).
2. Citrate <=> cis-Aconitate. Citrate <=> cis-Aconitate + H2O (R01325, EC 4.2.1.3). Catalysed by aconitate hydratase: 102235443, aco2 (102235446), aco1 (102230244).
3. cis-Aconitate <=> Isocitrate. Isocitrate <=> cis-Aconitate + H2O (R01900, EC 4.2.1.3). Catalysed by aconitate hydratase: 102235443, aco2, aco1.
4. Isocitrate => Glyoxylate. Reaction R00479. No gene is listed for this step.
5. Acetyl-CoA + Glyoxylate => (S)-Malate. Reaction R00472 or R00473 then R10612. No gene is listed for this step.
6. (S)-Malate <=> Oxaloacetate. (S)-Malate + NAD+ <=> Oxaloacetate + NADH + H+ (R00342, EC 1.1.1.37). Catalysed by malate dehydrogenase: mdh1 (102234083), mdh1ab (102234452); malate dehydrogenase: mdh2 (102231838).

Further reactions:
* Acetyl-CoA => Acetoacetyl-CoA. 2 Acetyl-CoA <=> CoA + Acetoacetyl-CoA (R00238, EC 2.3.1.9). Catalysed by acetyl-CoA C-acetyltransferase: acat2 (102220078), acat1 (102221930).
* (2S)-Ethylmalonyl-CoA <=> (2R)-Ethylmalonyl-CoA (R09979, EC 5.1.99.1). Catalysed by methylmalonyl-CoA/ethylmalonyl-CoA epimerase: mcee.
* Glycolate <=> Glyoxylate. Glycolate + NADP+ <=> Glyoxylate + NADPH + H+ (R00465, EC 1.1.1.79). Catalysed by glyoxylate/hydroxypyruvate reductase: grhprb, grhpra.
* L-Glutamate => L-Glutamine. ATP + L-Glutamate + Ammonia <=> ADP + Orthophosphate + L-Glutamine (R00253, EC 6.3.1.2). Catalysed by glutamine synthetase: 102234399, glula (102221709), glulb (102217687).
* Hydroxypyruvate <=> 2-Hydroxy-3-oxopropanoate (R01394, EC 5.3.1.22). Catalysed by hydroxypyruvate isomerase: hyi (102222579).
* D-Glycerate => 2-Phospho-D-glycerate. D-Glycerate + ATP <=> 2-Phospho-D-glycerate + ADP (R08572, EC 2.7.1.165). Catalysed by glycerate 2-kinase: glyctk (102224396).
* Acetate => Acetyl-CoA. ATP + Acetate + CoA <=> AMP + Diphosphate + Acetyl-CoA (R00235, EC 6.2.1.1). Catalysed by acetyl-CoA synthetase: acss1 (102218182), acss2 (102224320), acss2l (102226141).
* 4-Hydroxy-2-oxoglutarate <=> Pyruvate + Glyoxylate (R00470, EC 4.1.3.16). Catalysed by 4-hydroxy-2-oxoglutarate aldolase: hoga1 (102230783).
* N-Formylderivatives => Formate. L-Formylkynurenine + H2O <=> Formate + L-Kynurenine (R01959, EC 3.5.1.9). Catalysed by arylformamidase: afmid (102227043).

Compounds on the reference map, across all species:
Oxygen; CO2; Ammonia; Pyruvate; Acetyl-CoA; L-Glutamate; 2-Oxoglutarate; Hydrogen peroxide; Acetate; Oxaloacetate; Glycine; Succinate; Glyoxylate; Formate; L-Glutamine; L-Serine; Succinyl-CoA; Propanoyl-CoA; Glycerone phosphate; Butanoyl-CoA; (S)-Malate; Citrate; Glycolate; Hydroxypyruvate; 3-Phospho-D-glycerate; Oxalate; D-Glycerate; Glycolaldehyde; Isocitrate; Oxalyl-CoA; Acetoacetyl-CoA; cis-Aconitate; meso-Tartaric acid; 2-Phospho-D-glycerate; (S)-Methylmalonyl-CoA; Formyl-CoA; Crotonoyl-CoA; Pentanoyl-CoA; (R,R)-Tartaric acid; Dihydroxyfumarate; 2-Phosphoglycolate; 4-Hydroxy-2-oxoglutarate; 2-Hydroxy-3-oxopropanoate; D-Ribulose 1,5-bisphosphate; (R)-Methylmalonyl-CoA; Ethylene glycol; Mesaconate; 3-Ethylmalate; 3-Oxalomalate; 3-Propylmalate; Formyl phosphate; 2-Hydroxy-3-oxoadipate; 2-Hydroxy-3-oxosuccinate; trans-2,3-Epoxysuccinate; (R)-3-Hydroxybutanoyl-CoA; L-threo-3-Methylaspartate; L-Malyl-CoA; L-erythro-3-Methylmalyl-CoA; 2-Methylfumaryl-CoA; N-Formylderivatives; (2S)-Ethylmalonyl-CoA; (2S)-Methylsuccinyl-CoA; (2R)-Ethylmalonyl-CoA; D-Ribulose 1-phosphate

Modules complete in this genome:
* Propanoyl-CoA metabolism, propanoyl-CoA => succinyl-CoA (M00741)
* Glycine cleavage system (M00621)

Related pathways:
* Glycolysis / Gluconeogenesis; Citrate cycle (TCA cycle); Pentose phosphate pathway; Ascorbate and aldarate metabolism; Fatty acid degradation; Purine metabolism; Alanine, aspartate and glutamate metabolism; Glycine, serine and threonine metabolism; Pyruvate metabolism; Vitamin B6 metabolism; Nitrogen metabolism
